A KEGG organism pathway
Organism: Luteimicrobium xylanilyticum (Prokaryotes > Bacteria > Actinomycetota > Luteimicrobium)
The steps and any description are KEGG's general ones. This genome's genes are matched to them by orthology.

Reaction sequence 1 (genes listed for only part of it):
(1) Acetyl-CoA <=> Malonyl-CoA. ATP + Acetyl-CoA + HCO3- <=> ADP + Orthophosphate + Malonyl-CoA (R00742, EC 6.4.1.2). Catalysed by acetyl-CoA/propionyl-CoA/long-chain acyl-CoA carboxylase, biotin carboxylase, biotin carboxyl carrier protein: accC (KDY119_01178).
(2) Malonyl-CoA => Malonyl-[acyl-carrier protein]. Malonyl-CoA + Acyl-carrier protein <=> CoA + Malonyl-[acyl-carrier protein] (R01626, EC 2.3.1.39). Catalysed by [acyl-carrier-protein] S-malonyltransferase: fabD (KDY119_02153).
(3) From the substrate of step 1: Acetyl-CoA => Acetyl-[acyl-carrier protein]. Reaction R01624. No gene is listed for this step.
(4) Acetyl-[acyl-carrier protein] + Malonyl-[acyl-carrier protein] => Acetoacetyl-[acp]. Acetyl-[acyl-carrier protein] + Malonyl-[acyl-carrier protein] <=> Acetoacetyl-[acp] + CO2 + Acyl-carrier protein (R04355, EC 2.3.1.179). Catalysed by 3-oxoacyl-[acyl-carrier-protein] synthase II: fabF (KDY119_02155).
* Alternative to steps 3-4: Acetyl-CoA + Malonyl-[acyl-carrier protein] => Acetoacetyl-[acp]. Acetyl-CoA + Malonyl-[acyl-carrier protein] <=> Acetoacetyl-[acp] + CoA + CO2 (R10707, EC 2.3.1.180). Catalysed by 3-oxoacyl-[acyl-carrier-protein] synthase III: fabH (KDY119_02983).

Further reactions:
* Acetoacetyl-[acp] <=> (3R)-3-Hydroxybutanoyl-[acyl-carrier protein]. (3R)-3-Hydroxybutanoyl-[acyl-carrier protein] + NADP+ <=> Acetoacetyl-[acp] + NADPH + H+ (R04533, EC 1.1.1.100). Catalysed by 3-oxoacyl-[acyl-carrier protein] reductase: KDY119_03205, idnO (KDY119_00174).
* But-2-enoyl-[acyl-carrier protein] <=> Butyryl-[acp]. Butyryl-[acp] + NADP+ <=> But-2-enoyl-[acyl-carrier protein] + NADPH + H+ (R04430, EC 1.3.1.104). Catalysed by enoyl-[acyl-carrier protein] reductase III: KDY119_01212.
* Butyryl-[acp] + Malonyl-[acyl-carrier protein] => 3-Oxohexanoyl-[acp]. Butyryl-[acp] + Malonyl-[acyl-carrier protein] <=> 3-Oxohexanoyl-[acp] + CO2 + Acyl-carrier protein (R04952, EC 2.3.1.179). Catalysed by 3-oxoacyl-[acyl-carrier-protein] synthase II: fabF.
* 3-Oxohexanoyl-[acp] <=> (3R)-3-Hydroxyhexanoyl-[acyl-carrier protein]. (3R)-3-Hydroxyhexanoyl-[acyl-carrier protein] + NADP+ <=> 3-Oxohexanoyl-[acp] + NADPH + H+ (R04953, EC 1.1.1.100). Catalysed by 3-oxoacyl-[acyl-carrier protein] reductase: KDY119_03205, idnO.
* trans-Hex-2-enoyl-[acp] <=> Hexanoyl-[acp]. Hexanoyl-[acp] + NADP+ <=> trans-Hex-2-enoyl-[acp] + NADPH + H+ (R04956, EC 1.3.1.104). Catalysed by enoyl-[acyl-carrier protein] reductase III: KDY119_01212.
* Hexanoyl-[acp] + Malonyl-[acyl-carrier protein] => 3-Oxooctanoyl-[acp]. Hexanoyl-[acp] + Malonyl-[acyl-carrier protein] <=> 3-Oxooctanoyl-[acp] + CO2 + Acyl-carrier protein (R04957, EC 2.3.1.179). Catalysed by 3-oxoacyl-[acyl-carrier-protein] synthase II: fabF.
* 3-Oxooctanoyl-[acp] <=> (3R)-3-Hydroxyoctanoyl-[acyl-carrier protein]. (3R)-3-Hydroxyoctanoyl-[acyl-carrier protein] + NADP+ <=> 3-Oxooctanoyl-[acp] + NADPH + H+ (R04536, EC 1.1.1.100). Catalysed by 3-oxoacyl-[acyl-carrier protein] reductase: KDY119_03205, idnO.
* trans-Oct-2-enoyl-[acp] <=> Octanoyl-[acp]. Octanoyl-[acp] + NADP+ <=> trans-Oct-2-enoyl-[acp] + NADPH + H+ (R04959, EC 1.3.1.104). Catalysed by enoyl-[acyl-carrier protein] reductase III: KDY119_01212.
* Octanoyl-[acp] + Malonyl-[acyl-carrier protein] => 3-Oxodecanoyl-[acp]. Octanoyl-[acp] + Malonyl-[acyl-carrier protein] <=> 3-Oxodecanoyl-[acp] + CO2 + Acyl-carrier protein (R04960, EC 2.3.1.179). Catalysed by 3-oxoacyl-[acyl-carrier-protein] synthase II: fabF.
* 3-Oxodecanoyl-[acp] <=> (3R)-3-Hydroxydecanoyl-[acyl-carrier protein]. (3R)-3-Hydroxydecanoyl-[acyl-carrier protein] + NADP+ <=> 3-Oxodecanoyl-[acp] + NADPH (R04534, EC 1.1.1.100). Catalysed by 3-oxoacyl-[acyl-carrier protein] reductase: KDY119_03205, idnO.
* trans-Dec-2-enoyl-[acp] <=> Decanoyl-[acp]. Decanoyl-[acp] + NADP+ <=> trans-Dec-2-enoyl-[acp] + NADPH + H+ (R04962, EC 1.3.1.104). Catalysed by enoyl-[acyl-carrier protein] reductase III: KDY119_01212.
* Decanoyl-[acp] + Malonyl-[acyl-carrier protein] => 3-Oxododecanoyl-[acp]. Decanoyl-[acp] + Malonyl-[acyl-carrier protein] <=> 3-Oxododecanoyl-[acp] + CO2 + Acyl-carrier protein (R04963, EC 2.3.1.179). Catalysed by 3-oxoacyl-[acyl-carrier-protein] synthase II: fabF.
* 3-Oxododecanoyl-[acp] <=> (3R)-3-Hydroxydodecanoyl-[acyl-carrier protein]. (3R)-3-Hydroxydodecanoyl-[acyl-carrier protein] + NADP+ <=> 3-Oxododecanoyl-[acp] + NADPH + H+ (R04964, EC 1.1.1.100). Catalysed by 3-oxoacyl-[acyl-carrier protein] reductase: KDY119_03205, idnO.
* trans-Dodec-2-enoyl-[acp] <=> Dodecanoyl-[acyl-carrier protein]. Dodecanoyl-[acyl-carrier protein] + NADP+ <=> trans-Dodec-2-enoyl-[acp] + NADPH + H+ (R04725, EC 1.3.1.104). Catalysed by enoyl-[acyl-carrier protein] reductase III: KDY119_01212.
* Dodecanoyl-[acyl-carrier protein] + Malonyl-[acyl-carrier protein] => 3-Oxotetradecanoyl-[acp]. Dodecanoyl-[acyl-carrier protein] + Malonyl-[acyl-carrier protein] <=> 3-Oxotetradecanoyl-[acp] + CO2 + Acyl-carrier protein (R04726, EC 2.3.1.179). Catalysed by 3-oxoacyl-[acyl-carrier-protein] synthase II: fabF.
* 3-Oxotetradecanoyl-[acp] <=> (3R)-3-Hydroxytetradecanoyl-[acyl-carrier protein]. (3R)-3-Hydroxytetradecanoyl-[acyl-carrier protein] + NADP+ <=> 3-Oxotetradecanoyl-[acp] + NADPH + H+ (R04566, EC 1.1.1.100). Catalysed by 3-oxoacyl-[acyl-carrier protein] reductase: KDY119_03205, idnO.
* trans-Tetradec-2-enoyl-[acp] <=> Tetradecanoyl-[acp]. Tetradecanoyl-[acp] + NADP+ <=> trans-Tetradec-2-enoyl-[acp] + NADPH + H+ (R04967, EC 1.3.1.104). Catalysed by enoyl-[acyl-carrier protein] reductase III: KDY119_01212.
* Tetradecanoyl-[acp] + Malonyl-[acyl-carrier protein] => 3-Oxohexadecanoyl-[acp]. Tetradecanoyl-[acp] + Malonyl-[acyl-carrier protein] <=> 3-Oxohexadecanoyl-[acp] + CO2 + Acyl-carrier protein (R04968, EC 2.3.1.179). Catalysed by 3-oxoacyl-[acyl-carrier-protein] synthase II: fabF.
* 3-Oxohexadecanoyl-[acp] <=> (3R)-3-Hydroxypalmitoyl-[acyl-carrier protein]. (3R)-3-Hydroxypalmitoyl-[acyl-carrier protein] + NADP+ <=> 3-Oxohexadecanoyl-[acp] + NADPH + H+ (R04543, EC 1.1.1.100). Catalysed by 3-oxoacyl-[acyl-carrier protein] reductase: KDY119_03205, idnO.
* trans-Hexadec-2-enoyl-[acp] <=> Hexadecanoyl-[acp]. Hexadecanoyl-[acp] + NADP+ <=> trans-Hexadec-2-enoyl-[acp] + NADPH + H+ (R04970, EC 1.3.1.104). Catalysed by enoyl-[acyl-carrier protein] reductase III: KDY119_01212.
* Hexadecanoic acid => Palmitoyl-CoA. ATP + Hexadecanoic acid + CoA <=> AMP + Palmitoyl-CoA + Diphosphate (R01280, EC 6.2.1.3). Catalysed by long-chain-fatty-acid---CoA ligase: KDY119_02087, KDY119_03671.
* Acyl-[acyl-carrier protein] + Malonyl-[acyl-carrier protein] => 3-Oxoacyl-[acyl-carrier protein]. Acyl-[acyl-carrier protein] + Malonyl-[acyl-carrier protein] <=> 3-Oxoacyl-[acyl-carrier protein] + CO2 + Acyl-carrier protein (R02768, EC 2.3.1.179). Catalysed by 3-oxoacyl-[acyl-carrier-protein] synthase II: fabF.
* 3-Oxoacyl-[acyl-carrier protein] <=> (3R)-3-Hydroxyacyl-[acyl-carrier protein]. (3R)-3-Hydroxyacyl-[acyl-carrier protein] + NADP+ <=> 3-Oxoacyl-[acyl-carrier protein] + NADPH + H+ (R02767, EC 1.1.1.100). Catalysed by 3-oxoacyl-[acyl-carrier protein] reductase: KDY119_03205, idnO.
* trans-2,3-Dehydroacyl-[acyl-carrier protein] <=> Acyl-[acyl-carrier protein]. Acyl-[acyl-carrier protein] + NADP+ <=> trans-2,3-Dehydroacyl-[acyl-carrier protein] + NADPH + H+ (R01404, EC 1.3.1.104). Catalysed by enoyl-[acyl-carrier protein] reductase III: KDY119_01212.
* Hexadecanoyl-[acp] + Malonyl-[acyl-carrier protein] => 3-Oxostearoyl-[acp]. Hexadecanoyl-[acp] + Malonyl-[acyl-carrier protein] <=> 3-Oxostearoyl-[acp] + Acyl-carrier protein + CO2 (R07762, EC 2.3.1.179). Catalysed by 3-oxoacyl-[acyl-carrier-protein] synthase II: fabF.
* 3-Oxostearoyl-[acp] <=> (3R)-3-Hydroxyoctadecanoyl-[acyl-carrier protein]. 3-Oxostearoyl-[acp] + NADPH + H+ <=> (3R)-3-Hydroxyoctadecanoyl-[acyl-carrier protein] + NADP+ (R07763, EC 1.1.1.100). Catalysed by 3-oxoacyl-[acyl-carrier protein] reductase: KDY119_03205, idnO.
* Long-chain fatty acid => Long-chain acyl-CoA. ATP + Long-chain fatty acid + CoA <=> AMP + Diphosphate + Long-chain acyl-CoA (R00390, EC 6.2.1.3). Catalysed by long-chain-fatty-acid---CoA ligase: KDY119_02087, KDY119_03671.

Other genes on the map:
* KDY119_02154: Acyl carrier protein [K02078]

Name of this pathway: Fatty acid biosynthesis - Luteimicrobium xylanilyticum
KEGG pathway lxl00061
Class: Metabolism > Lipid metabolism

Modules complete in this genome:
* beta-Oxidation, acyl-CoA synthesis (M00086)
